Organism: Citrullus lanatus subsp. vulgaris cv. Charleston Gray
Source: WatermelonCyc enzyme list, placed on PMN pathways by enzyme name (computationally predicted pathway/genome database)

Reaction steps:
1. a ceramide + H2O => a sphingoid base + a fatty acid (EC 3.5.1.23)
   no enzyme is linked to this step in the database
2. a sphingoid base + ATP => a sphingoid 1-phosphate + ADP + H+ (EC 2.7.1.91)
   enzyme: sphingoid base kinase, encoded by CLCG11G012850, CLCG00G002960, CLCG01G022660
3. a sphingoid 1-phosphate => O-phosphoethanolamine + an aldehyde
   no enzyme is linked to this step in the database

Genes (3): CLCG11G012850, CLCG00G002960, CLCG01G022660

The pathway described above is: ceramide degradation

Identifier: PWY-6483
Pathway class: Fatty Acid and Lipid Degradation
Evidence in the reference record: computational

Summary (from the reference record of this pathway):
General Background Sphingolipids are ubiquitous cell components present in eukaryotes and bacteria. A sphingolipid molecule is typically composed of a long-chain base (LCB, also known as sphingoid base), an amide linked fatty acyl chain, and a polar head. Ceramides (without a polar head group), glycosylceramides, and glycosylinositolphosphoceramides (GIPCs) are the predominant plant sphingolipids. Sphingomyelin, with phosphocholine as the polar head group, is the major sphingolipid in animals. Yeast contains predominantly inositolphosphoceramides (reviewed in [PMID 20028469]. Some physiological roles of sphingolipids have been determined. Ceramides have been well known as inducers of programmed cell death in animal cells, and the same role was evidenced in plants (reviewed in [PMID 20028469]). In plants, GIPCs are involved in maintaining Golgi and ER integrity, in symbiosis, and function as GPI anchors for proteins (reviewed in [PMID 20028469]). Glycosylsphingolipids play roles in increasing plasma membrane stability, reducing ion permeability and pathogenesis. They were also implicated in chilling and freezing tolerance, as well as drought tolerance in plants (reviewed in [PMID 20028469]). Free LCBs (sphingoids) and phosphorylated LCBs (LCB-Ps, sphingoid 1-phosphates) were implicated as mediators of cellular responses. Like ceramides, LCBs were shown to promote programmed cell death in mammalian and plant cells. LCB-Ps were shown to be signaling intermediates in various cellular responses such as proliferation, differentiation, and cytoskeleton organization (reviewed in [PMID 20028469]). About This Pathway Ceramides are degraded by ceramidases. Ceramidases hydrolyze the N-acyl linkage between the long chain bases and the fatty acyl moieties. Ceramidases have been well characterized from human, yeast and a number of other organisms. The only characterized plant ceramidase is a rice ceramidase which however did not act with any of the predominant plant ceramides in vitro [PMID 18547394]. Expressing the rice ceramidase in a yeast mutant increased the yeast endogenous phytoceramide level, which indicated a reverse ceramidase activity of the rice enzyme. The in planta role of this plant ceramidase is unclear. Free long chain bases liberated from ceramides are further degraded into corresponding aldehydes and a phosphorylethanolamine via the intermediate long chain base 1-phosphates.
